Pathway: Ribosome - Mesocricetus auratus (golden hamster)
KEGG pathway maua03010
Organism: Mesocricetus auratus (golden hamster) (Eukaryotes > Animals > Mammals > Rodents)
Projected from a reference pathway through KEGG orthologs, so not all of it need apply to this organism.
Class: Genetic Information Processing > Translation

Genes:
* Mrps2 (101832416): 28S ribosomal protein S2, mitochondrial [K02967]
* Mrps5 (101834172): 28S ribosomal protein S5, mitochondrial [K02988]
* Mrps6 (101826799): 28S ribosomal protein S6, mitochondrial [K02990]
* Mrps7 (101843582): 28S ribosomal protein S7, mitochondrial [K02992]
* Mrps9 (101824881): 28S ribosomal protein S9, mitochondrial isoform X1 [K02996]
* Mrps10 (101828184): 28S ribosomal protein S10, mitochondrial isoform X1 [K02946]
* Mrps11 (101844311): 28S ribosomal protein S11, mitochondrial [K02948]
* Mrps12 (101843109): 28S ribosomal protein S12, mitochondrial [K02950]
* Mrps14 (101841799): 28S ribosomal protein S14, mitochondrial [K02954]
* Mrps15 (101835715): 28S ribosomal protein S15, mitochondrial [K02956]
* Mrps16 (101835539): 28S ribosomal protein S16, mitochondrial isoform X2 [K02959]
* Mrps17 (101839851): 28S ribosomal protein S17, mitochondrial isoform X1 [K02961]
* 121133261: 28S ribosomal protein S18a, mitochondrial-like [K02963]
* 121133273: 28S ribosomal protein S18a, mitochondrial [K02963]
* Mrps18c (101826017): 28S ribosomal protein S18c, mitochondrial [K02963]
* Mrps21 (101825007): 28S ribosomal protein S21, mitochondrial [K02970]
* 121134663: 40S ribosomal protein S2-like [K02981]
* 106022688: 40S ribosomal protein S2-like [K02981]
* 121142680: 40S ribosomal protein S2-like [K02981]
* 121143314: 40S ribosomal protein S2-like [K02981]
* 121140422: 40S ribosomal protein S2-like [K02981]
* 121140552: 40S ribosomal protein S2-like [K02981]
* Rps2 (101836559): 40S ribosomal protein S2 [K02981]
* Rps3 (101830073): 40S ribosomal protein S3 [K02985]
* 101822898: 40S ribosomal protein S3a [K02984]
* Rps3a (101839674): 40S ribosomal protein S3a [K02984]
* 121144463: LOW QUALITY PROTEIN: 40S ribosomal protein S3a-like [K02984]
* 101839291: 40S ribosomal protein S4, X isoform [K02987]
* 101838157: 40S ribosomal protein S4, X isoform-like [K02987]
* Rps4x (101829735): 40S ribosomal protein S4, X isoform [K02987]
* 121139367: 40S ribosomal protein S4-like [K02987]
* Rps5 (101823781): 40S ribosomal protein S5 [K02989]
* 121135486: small subunit ribosomal protein S6e [K02991]
* 101824912: small subunit ribosomal protein S6e [K02991]
* 101833684: small subunit ribosomal protein S6e [K02991]
* Rps6 (101836115): 40S ribosomal protein S6 [K02991]
* 121140382: small subunit ribosomal protein S6e [K02991]
* 101835445: 40S ribosomal protein S7 [K02993]
* Rps7 (101831161): 40S ribosomal protein S7 [K02993]
* 110341690: 40S ribosomal protein S7-like [K02993]
* Rps8 (101833928): 40S ribosomal protein S8 [K02995]
* Rps9 (101824602): 40S ribosomal protein S9 [K02997]
* Rps10 (101840759): 40S ribosomal protein S10 [K02947]
* 101832841: 40S ribosomal protein S11-like [K02949]
* 101822867: LOW QUALITY PROTEIN: 40S ribosomal protein S11-like [K02949]
* Rps12 (101829134): 40S ribosomal protein S12 [K02951]
* 121142395: 40S ribosomal protein S12-like [K02951]
* 121143320: 40S ribosomal protein S12-like [K02951]
* 121143933: 40S ribosomal protein S12-like [K02951]
* 121137898: 40S ribosomal protein S12-like [K02951]
* 121139939: 40S ribosomal protein S12-like [K02951]
* Rps13 (101828818): 40S ribosomal protein S13 [K02953]
* 121144039: LOW QUALITY PROTEIN: 40S ribosomal protein S13-like [K02953]
* 121142811: 40S ribosomal protein S14 [K02955]
* Rps14 (101832373): 40S ribosomal protein S14 [K02955]
* Rps15 (101832829): 40S ribosomal protein S15 [K02958]
* 121132971: 40S ribosomal protein S15a-like [K02957]
* Rps15a (101827596): 40S ribosomal protein S15a [K02957]
* 121143579: 40S ribosomal protein S15a [K02957]
* 110341645: 40S ribosomal protein S15a-like [K02957]
* Rps16 (101835038): 40S ribosomal protein S16 [K02960]
* Rps17 (101833430): 40S ribosomal protein S17 [K02962]
* 101828260: 40S ribosomal protein S17-like [K02962]
* Rps18 (101834509): 40S ribosomal protein S18 isoform X1 [K02964]
* Rps19 (101843454): 40S ribosomal protein S19 [K02966]
* 101825451: 40S ribosomal protein S19-like [K02966]
* 121140262: 40S ribosomal protein S19-like [K02966]
* 121140556: 40S ribosomal protein S19-like [K02966]
* 101825906: LOW QUALITY PROTEIN: 40S ribosomal protein S20 [K02969]
* Rps20 (121138791): 40S ribosomal protein S20 [K02969]
* 110341644: 40S ribosomal protein S21-like [K02971]
* 101827403: 40S ribosomal protein S21 [K02971]
* 121133013: 40S ribosomal protein S21-like [K02971]
* Rps21 (101830140): 40S ribosomal protein S21 [K02971]
* 121139722: 40S ribosomal protein S21-like [K02971]
* 121140270: 40S ribosomal protein S21-like [K02971]
* Rps23 (101831542): 40S ribosomal protein S23 [K02973]
* 101824003: 40S ribosomal protein S23 [K02973]
* 121141356: 40S ribosomal protein S23-like [K02973]
* 101833634: 40S ribosomal protein S24-like [K02974]
* 101840803: 40S ribosomal protein S24-like [K02974]
* 101844694: 40S ribosomal protein S25 [K02975]
* Rps25 (101831299): 40S ribosomal protein S25 [K02975]
* 121139982: 40S ribosomal protein S25-like [K02975]
* 110343099: 40S ribosomal protein S25-like [K02975]
* 101828002: 40S ribosomal protein S25-like [K02975]
* 121136115: 40S ribosomal protein S25-like [K02975]
* 106022495: 40S ribosomal protein S26-like [K02976]
* 121133263: 40S ribosomal protein S26-like [K02976]
* 101838415: 40S ribosomal protein S26-like [K02976]
* 101823008: 40S ribosomal protein S26-like [K02976]
* Rps26 (101823926): 40S ribosomal protein S26 [K02976]
* 101824443: 40S ribosomal protein S26-like [K02976]
* 121143756: 40S ribosomal protein S26-like [K02976]
* 121144269: 40S ribosomal protein S26-like [K02976]
* 121136840: 40S ribosomal protein S26-like [K02976]
* 121137200: 40S ribosomal protein S26-like [K02976]
* 121139275: 40S ribosomal protein S26-like [K02976]
* 121141346: 40S ribosomal protein S26 [K02976]
* 121134231: 40S ribosomal protein S27 [K02978]
* 101836510: 40S ribosomal protein S27-like [K02978]
* 101833922: 40S ribosomal protein S27-like [K02978]
* 101831729: 40S ribosomal protein S27-like [K02978]
* 106021224: 40S ribosomal protein S27-like [K02978]
* 101834743: 40S ribosomal protein S27-like [K02978]
* 106021796: 40S ribosomal protein S27-like [K02978]
* 110341973: 40S ribosomal protein S27-like [K02978]
* 101822962: 40S ribosomal protein S27-like [K02978]
* Rps27 (101825164): 40S ribosomal protein S27 [K02978]
* 121143309: 40S ribosomal protein S27-like [K02978]
* 121143769: 40S ribosomal protein S27 [K02978]
* Rps27l (101841727): 40S ribosomal protein S27-like [K02978]
* 121138998: 40S ribosomal protein S27-like [K02978]
* Rps27a (101822924): ubiquitin-40S ribosomal protein S27a [K02977]
* 121139105: ubiquitin [K02977]
* Rps28 (101840483): 40S ribosomal protein S28 [K02979]
* 101829442: 40S ribosomal protein S29 [K02980]
* 106021865: 40S ribosomal protein S29-like [K02980]
* 101824729: 40S ribosomal protein S29-like [K02980]
* Rps29 (106021366): 40S ribosomal protein S29 [K02980]
* Fau (101825097): ubiquitin-like protein fubi and ribosomal protein S30 [K02983]
* 121144294: ubiquitin-like protein FUBI [K02983]
* Rpsa (101824468): 40S ribosomal protein SA [K02998]
* 101823060: 40S ribosomal protein SA-like [K02998]
* 101842929: 40S ribosomal protein SA-like [K02998]
* 121142391: 40S ribosomal protein SA [K02998]
* 121142763: 40S ribosomal protein SA-like [K02998]
* 121139868: 40S ribosomal protein SA-like [K02998]
* Mrpl1 (101829868): 39S ribosomal protein L1, mitochondrial [K02863]
* Mrpl2 (101828274): 39S ribosomal protein L2, mitochondrial isoform X1 [K02886]
* Mrpl3 (101840277): 39S ribosomal protein L3, mitochondrial [K02906]
* Mrpl4 (101834914): 39S ribosomal protein L4, mitochondrial [K02926]
* Mrpl12 (101838573): 39S ribosomal protein L12, mitochondrial [K02935]
* Mrpl9 (101833986): 39S ribosomal protein L9, mitochondrial [K02939]
* Mrpl10 (101834642): 39S ribosomal protein L10, mitochondrial isoform X1 [K02864]
* Mrpl11 (101823711): 39S ribosomal protein L11, mitochondrial [K02867]
* Mrpl13 (101823416): 39S ribosomal protein L13, mitochondrial [K02871]
* Mrpl14 (101839562): 39S ribosomal protein L14, mitochondrial [K02874]
* Mrpl15 (101844340): 39S ribosomal protein L15, mitochondrial [K02876]
* Mrpl16 (101835285): LOW QUALITY PROTEIN: 39S ribosomal protein L16, mitochondrial [K02878]
* Mrpl17 (101835046): 39S ribosomal protein L17, mitochondrial [K02879]
* Mrpl18 (101838632): 39S ribosomal protein L18, mitochondrial [K02881]
* Mrpl19 (101830454): 39S ribosomal protein L19, mitochondrial [K02884]
* Mrpl20 (101836912): 39S ribosomal protein L20, mitochondrial [K02887]
* Mrpl21 (101835813): 39S ribosomal protein L21, mitochondrial [K02888]
* Mrpl22 (101837771): 39S ribosomal protein L22, mitochondrial [K02890]
* Mrpl23 (101825012): 39S ribosomal protein L23, mitochondrial isoform X1 [K02892]
* Mrpl24 (101844750): 39S ribosomal protein L24, mitochondrial [K02895]
* Mrpl27 (101844035): 39S ribosomal protein L27, mitochondrial [K02899]
* Mrpl28 (101838516): 39S ribosomal protein L28, mitochondrial [K02902]
* Mrpl30 (101830078): 39S ribosomal protein L30, mitochondrial isoform X2 [K02907]
* 101838961: 39S ribosomal protein L30, mitochondrial-like [K02907]
* Mrpl32 (101831572): 39S ribosomal protein L32, mitochondrial [K02911]
* Mrpl33 (101827149): 39S ribosomal protein L33, mitochondrial [K02913]
* Mrpl34 (101836680): 39S ribosomal protein L34, mitochondrial [K02914]
* Mrpl35 (101842360): 39S ribosomal protein L35, mitochondrial [K02916]
* Mrpl36 (101832848): 39S ribosomal protein L36, mitochondrial [K02919]
* Rpl3 (101833220): 60S ribosomal protein L3 [K02925]
* 101825491: 60S ribosomal protein L3-like [K02925]
* Rpl3l (101826558): 60S ribosomal protein L3-like [K02925]
* Rpl4 (101844669): 60S ribosomal protein L4 [K02930]
* 101827764: LOW QUALITY PROTEIN: 60S ribosomal protein L5-like [K02932]
* Rpl5 (101826464): 60S ribosomal protein L5 isoform X1 [K02932]
* Rpl6 (110342846): 60S ribosomal protein L6 [K02934]
* 101826179: 60S ribosomal protein L6-like [K02934]
* 121143458: 60S ribosomal protein L6 [K02934]
* 121133374: LOW QUALITY PROTEIN: 60S ribosomal protein L7-like [K02937]
* Rpl7 (101835479): 60S ribosomal protein L7 [K02937]
* 121134137: 60S ribosomal protein L7a-like [K02936]
* 101841383: 60S ribosomal protein L7a [K02936]
* 121142183: 60S ribosomal protein L7a-like [K02936]
* Rpl7a (110343785): 60S ribosomal protein L7a [K02936]
* Rpl8 (121136232): 60S ribosomal protein L8 [K02938]
* Rpl9 (101828194): 60S ribosomal protein L9 [K02940]
* 121142807: 60S ribosomal protein L9-like [K02940]
* 121138876: 60S ribosomal protein L9-like [K02940]
* 101838917: 60S ribosomal protein L9-like [K02940]
* 101840408: 60S ribosomal protein L10-like [K02866]
* Rpl10l (101842773): 60S ribosomal protein L10-like [K02866]
* 121144350: 60S ribosomal protein L10-like [K02866]
* Rpl10 (101828611): 60S ribosomal protein L10 [K02866]
* Rpl10a (101844600): 60S ribosomal protein L10a isoform X1 [K02865]
* 101838291: 60S ribosomal protein L10a-like [K02865]
* 101827706: 60S ribosomal protein L11 [K02868]
* 101838434: LOW QUALITY PROTEIN: 60S ribosomal protein L11-like [K02868]
* Rpl11 (101824372): 60S ribosomal protein L11 [K02868]
* 121138818: 60S ribosomal protein L11 [K02868]
* 121139475: 60S ribosomal protein L11-like [K02868]
* 121141201: 60S ribosomal protein L11-like [K02868]
* Rpl12 (101831107): 60S ribosomal protein L12 [K02870]
* 101823390: 60S ribosomal protein L12-like [K02870]
* 121139499: 60S ribosomal protein L12-like [K02870]
* 101826936: 60S ribosomal protein L12-like [K02870]
* Rpl13 (101844117): 60S ribosomal protein L13 [K02873]
* 121135707: 60S ribosomal protein L13-like [K02873]
* 121138880: 60S ribosomal protein L13 [K02873]
* 101844314: 60S ribosomal protein L13-like isoform X1 [K02873]
* Rpl13a (101844094): 60S ribosomal protein L13a [K02872]
* Rpl14 (101823143): 60S ribosomal protein L14 isoform X2 [K02875]
* 101842433: LOW QUALITY PROTEIN: 60S ribosomal protein L14-like [K02875]
* 101838491: 60S ribosomal protein L15 [K02877]
* Rpl15 (121140926): 60S ribosomal protein L15 [K02877]
* 101837962: 60S ribosomal protein L17-like [K02880]
* 101838812: 60S ribosomal protein L17-like [K02880]
* 106022229: 60S ribosomal protein L17-like [K02880]
* Rpl17 (101829440): LOW QUALITY PROTEIN: 60S ribosomal protein L17 [K02880]
* 101842397: 60S ribosomal protein L17-like [K02880]
* 106020844: 60S ribosomal protein L17-like [K02880]
* Rpl18 (101839873): 60S ribosomal protein L18 [K02883]
* 121140037: 60S ribosomal protein L18 [K02883]
* Rpl18a (110339316): 60S ribosomal protein L18a [K02882]
* Rpl19 (101844830): 60S ribosomal protein L19 isoform X1 [K02885]
* 121136934: 60S ribosomal protein L19-like [K02885]
* 121138752: 60S ribosomal protein L19-like [K02885]
* Rpl21 (101842462): 60S ribosomal protein L21 [K02889]
* 121141454: 60S ribosomal protein L21-like [K02889]
* 101841053: 60S ribosomal protein L21-like [K02889]
* 121143278: 60S ribosomal protein L21-like [K02889]
* 121136049: 60S ribosomal protein L21-like [K02889]
* Rpl22 (101844682): 60S ribosomal protein L22 [K02891]
* Rpl22l1 (101826514): 60S ribosomal protein L22-like 1 isoform X1 [K02891]
* Rpl23 (101838238): 60S ribosomal protein L23 [K02894]
* 121140374: 60S ribosomal protein L23-like [K02894]
* 121134253: 60S ribosomal protein L23a-like [K02893]
* Rpl23a (101831506): 60S ribosomal protein L23a [K02893]
* 101836070: 60S ribosomal protein L23a-like [K02893]
* 101825466: 60S ribosomal protein L23a-like [K02893]
* 101844803: 60S ribosomal protein L23a-like [K02893]
* 106021605: LOW QUALITY PROTEIN: 60S ribosomal protein L23a-like [K02893]
* 121140423: 60S ribosomal protein L23a-like [K02893]
* 101831633: 60S ribosomal protein L24-like [K02896]
* Rsl24d1 (101828190): probable ribosome biogenesis protein RLP24 [K02896]
* Rpl24 (101827593): 60S ribosomal protein L24 [K02896]
* 101829050: 60S ribosomal protein L26-like [K02898]
* 101825547: 60S ribosomal protein L26-like [K02898]
* Rpl26 (101842227): 60S ribosomal protein L26 [K02898]
* 121140481: 60S ribosomal protein L26-like [K02898]
* Rpl27 (101826173): 60S ribosomal protein L27 [K02901]
* 121142015: 60S ribosomal protein L27 [K02901]
* 121142757: 60S ribosomal protein L27-like [K02901]
* 101835786: 60S ribosomal protein L27-like [K02901]
* 101844696: 60S ribosomal protein L27-like [K02901]
* 121139467: 60S ribosomal protein L27-like [K02901]
* 101837133: 60S ribosomal protein L27-like [K02901]
* 101841905: 60S ribosomal protein L27a-like [K02900]
* Rpl27a (101842263): 60S ribosomal protein L27a isoform X3 [K02900]
* 101835378: LOW QUALITY PROTEIN: 60S ribosomal protein L27a-like [K02900]
* 101829728: LOW QUALITY PROTEIN: 60S ribosomal protein L27a-like [K02900]
* Rpl28 (101823529): 60S ribosomal protein L28 [K02903]
* Rpl29 (101823027): 60S ribosomal protein L29 [K02905]
* 101825905: 60S ribosomal protein L29-like [K02905]
* 106021428: LOW QUALITY PROTEIN: 60S ribosomal protein L30-like [K02908]
* Rpl30 (101823377): 60S ribosomal protein L30 [K02908]
* 101840270: 60S ribosomal protein L30-like [K02908]
* 121135546: 60S ribosomal protein L31 [K02910]
* Rpl31 (106021571): 60S ribosomal protein L31 [K02910]
* 101825069: 60S ribosomal protein L31 [K02910]
* 121142238: 60S ribosomal protein L31-like [K02910]
* 101830574: 60S ribosomal protein L31-like [K02910]
* 121142791: 60S ribosomal protein L31 [K02910]
* 121143450: 60S ribosomal protein L31-like [K02910]
* 121144027: 60S ribosomal protein L31 [K02910]
* 101840238: 60S ribosomal protein L31-like [K02910]
* 121141133: 60S ribosomal protein L31-like [K02910]
* 101823088: 60S ribosomal protein L31-like [K02910]
* 101825055: 60S ribosomal protein L32 [K02912]
* Rpl32 (101828607): 60S ribosomal protein L32 [K02912]
* 121141842: 60S ribosomal protein L32-like [K02912]
* 121141924: 60S ribosomal protein L32-like [K02912]
* 106021327: 60S ribosomal protein L32-like [K02912]
* 101842280: 60S ribosomal protein L34-like [K02915]
* Rpl34 (101823848): 60S ribosomal protein L34 [K02915]
* 101831204: 60S ribosomal protein L34-like [K02915]
* 110342936: 60S ribosomal protein L34-like [K02915]
* 101836111: 60S ribosomal protein L34-like [K02915]
* 101828626: 60S ribosomal protein L34-like [K02915]
* 101824480: 60S ribosomal protein L35-like [K02918]
* Rpl35 (101839601): 60S ribosomal protein L35 [K02918]
* 101829615: 60S ribosomal protein L35a [K02917]
* Rpl35a (106021242): 60S ribosomal protein L35a [K02917]
* 110339469: 60S ribosomal protein L35a-like [K02917]
* 121133266: 60S ribosomal protein L35a-like [K02917]
* 121144162: 60S ribosomal protein L35a-like [K02917]
* Rpl36 (101829823): 60S ribosomal protein L36 [K02920]
* 106022109: 60S ribosomal protein L36-like [K02920]
* 101838074: 60S ribosomal protein L37-like [K02922]
* Rpl37 (101828605): 60S ribosomal protein L37 [K02922]
* 121136697: 60S ribosomal protein L37 [K02922]
* 101840872: 60S ribosomal protein L37-like [K02922]
* 101833092: 60S ribosomal protein L37-like [K02922]
* 101842407: 60S ribosomal protein L37-like [K02922]
* 101843166: 60S ribosomal protein L37-like [K02922]
* Rpl37a (101825310): 60S ribosomal protein L37a [K02921]
* 101842538: 60S ribosomal protein L37a-like [K02921]
* 101826129: 60S ribosomal protein L37a-like [K02921]
* 101840086: 60S ribosomal protein L38-like [K02923]
* 101841064: 60S ribosomal protein L38 [K02923]
* Rpl38 (101830592): 60S ribosomal protein L38 [K02923]
* 101831113: 60S ribosomal protein L38-like [K02923]
* 101837868: 60S ribosomal protein L38-like [K02923]
* 101833401: 60S ribosomal protein L38-like [K02923]
* 101843082: 60S ribosomal protein L39-like [K02924]
* 101836159: 60S ribosomal protein L39-like [K02924]
* 101824645: 60S ribosomal protein L39-like [K02924]
* 106021427: 60S ribosomal protein L39-like [K02924]
* 106021321: 60S ribosomal protein L39-like [K02924]
* 106021176: 60S ribosomal protein L39 [K02924]
* 121141823: 60S ribosomal protein L39-like [K02924]
* 121142158: 60S ribosomal protein L39-like [K02924]
* 101833538: 60S ribosomal protein L39-like [K02924]
* 121142935: 60S ribosomal protein L39-like [K02924]
* 101838134: 60S ribosomal protein L39-like [K02924]
* Rpl39 (106022236): 60S ribosomal protein L39 [K02924]
* 101841879: 60S ribosomal protein L39-like [K02924]
* 101823019: ubiquitin-like isoform X1 [K02927]
* Uba52 (101832155): ubiquitin-60S ribosomal protein L40 [K02927]
* 101840367: 60S ribosomal protein L36a [K02929]
* 101835069: 60S ribosomal protein L36a-like [K02929]
* Rpl36al (101841617): 60S ribosomal protein L36a-like [K02929]
* 101829582: 60S ribosomal protein L36a-like [K02929]
* 101833808: 60S ribosomal protein L36a-like [K02929]
* 101829910: 60S ribosomal protein L36a [K02929]
* Rplp0 (106021847): 60S acidic ribosomal protein P0 [K02941]
* 110343767: 60S acidic ribosomal protein P1-like [K02942]
* 121134002: 60S acidic ribosomal protein P1-like [K02942]
* Rplp1 (101836623): 60S acidic ribosomal protein P1 [K02942]
* 121141513: 60S acidic ribosomal protein P1 [K02942]
* 101830564: 60S acidic ribosomal protein P1-like [K02942]
* 101830402: 60S acidic ribosomal protein P2-like [K02943]
* Rplp2 (101835718): 60S acidic ribosomal protein P2 isoform X1 [K02943]
* 106021264: 60S acidic ribosomal protein P2-like [K02943]
* 101837211: 60S acidic ribosomal protein P2-like [K02943]
* 121137942: 28S ribosomal RNA [K01982]
